# Galactose metabolism - Acidithiobacillus sibiricus A1
KEGG pathway asib00052
Organism: Acidithiobacillus sibiricus A1 (Prokaryotes > Bacteria > other Pseudomonadota > Acidithiobacillales)
Projected from a reference pathway through KEGG orthologs, so not all of it need apply to this organism.
Only part of this genome's gene assignments is listed here.
Class: Metabolism > Carbohydrate metabolism

## Reactions
- UDP-alpha-D-galactose <=> UDP-glucose. UDP-glucose <=> UDP-alpha-D-galactose (R00291, EC 5.1.3.2). Catalysed by UDP-glucose 4-epimerase: galE (R4T48_04605).
